Organism: Methylobacterium radiodurans. Proteins placed by automatic annotation (unreviewed entries).

Sub-pathway: 5-aminolevulinate from glycine
Step 1 of 1: 5-aminolevulinate synthase (EC 2.3.1.37). Genes: hemA (DK427_03695, A0A2U8VMY7), hemA (DK427_05500, A0A2U8VNT2), hemA (DK427_17960, A0A2U8VUJ3), hemA (DK427_20350, A0A2U8VWY2)
  succinyl-CoA + glycine + H(+) = 5-aminolevulinate + CO2 + CoA [RHEA:12921]

Sub-pathway: coproporphyrinogen-III from 5-aminolevulinate
Step 1 of 4: porphobilinogen synthase (EC 4.2.1.24). Genes: DK427_10290 (A0A2U8VRH0)
  2 5-aminolevulinate = porphobilinogen + 2 H2O + H(+) [RHEA:24064]
Step 2 of 4: hydroxymethylbilane synthase (EC 2.5.1.61). Genes: hemC (DK427_12320, A0A2U8VRQ9)
  4 porphobilinogen + H2O = hydroxymethylbilane + 4 NH4(+) [RHEA:13185]
Step 4 of 4: uroporphyrinogen decarboxylase (EC 4.1.1.37). Genes: hemE (DK427_03655, A0A2U8VMP0)
  uroporphyrinogen III + 4 H(+) = coproporphyrinogen III + 4 CO2 [RHEA:19865]

Sub-pathway: protoporphyrinogen-IX from coproporphyrinogen-III (AdoMet route)
Step 1 of 1: coproporphyrinogen dehydrogenase (EC 1.3.98.3). Genes: hemN (DK427_20275, A0A2U8VVK1)
  coproporphyrinogen III + 2 S-adenosyl-L-methionine = protoporphyrinogen IX + 2 5'-deoxyadenosine + 2 L-methionine + 2 CO2 [RHEA:15425]

Sub-pathway: protoporphyrin-IX from protoporphyrinogen-IX
Step 1 of 1. Genes: hemJ (DK427_03650, A0A2U8VNA2)
  protoporphyrinogen IX + 3 A = protoporphyrin IX + 3 AH2 [RHEA:62000]

Pathway: protoporphyrin-IX biosynthesis (porphyrin-containing compound metabolism) in Methylobacterium radiodurans.
